Glycerophospholipid metabolism in Massiliomicrobiota timonensis SN16
Subsystem of EMBL GEMs Massiliomicrobiota timonensis SN16, a genome-scale metabolic model of Massiliomicrobiota timonensis SN16. It holds 60 reactions and 8 genes.
The model file names no subsystems; reactions are grouped by the subsystem or pathway that their identifiers have in BiGG, VMH, KEGG or MetaCyc, so a group may be only a fragment of its pathway.

1. 2-acyl-glycerophospho-ethanolamine acyltransferase (n-C14:1)
   2-Acyl-sn-glycero-3-phosphoethanolamine (n-C14:1) + ATP + Tetradecenoate (n-C14:1) => AMP + Phosphatidylethanolamine (ditetradec-7-enoyl, n-C14:1) + Diphosphate  (cytosol)

2. 2-acyl-glycerophospho-ethanolamine acyltransferase (n-C16:1)
   2-Acyl-sn-glycero-3-phosphoethanolamine (n-C16:1) + ATP + Hexadecenoate (n-C16:1) => AMP + Phosphatidylethanolamine (dihexadec-9enoyl, n-C16:1) + Diphosphate  (cytosol)

3. Lysophospholipase L2 (2-acylglycerophosphoethanolamine, n-C14:0)
   2-Acyl-sn-glycero-3-phosphoethanolamine (n-C14:0) + H2O => Sn-Glycero-3-phosphoethanolamine + H+ + Tetradecanoate (n-C14:0)  (cytosol)

4. Glycerophosphodiester phosphodiesterase (Glycerophosphoethanolamine), EC 3.1.4.46
   Sn-Glycero-3-phosphoethanolamine + H2O => Ethanolamine + Glycerol 3-phosphate + H+  (cytosol)
   Genes: WP_072471002.1

5. Glycerol-3-phosphate acyltransferase (C12:0), EC 2.3.1.15
   Dodecanoyl-ACP (n-C12:0ACP) + Glycerol 3-phosphate => 1-dodecanoyl-sn-glycerol 3-phosphate + Acyl carrier protein  (cytosol)
   Genes: WP_072471556.1

6. 1-tetradecanoyl-sn-glycerol 3-phosphate O-acyltransferase (n-C12:0), EC 2.3.1.51
   1-dodecanoyl-sn-glycerol 3-phosphate + Dodecanoyl-ACP (n-C12:0ACP) => Acyl carrier protein + 1,2-didodecanoyl-sn-glycerol 3-phosphate  (cytosol)
   Genes: WP_083431160.1

7. CDP-diacylglycerol synthetase (n-C12:0), EC 2.7.7.41
   CTP + H+ + 1,2-didodecanoyl-sn-glycerol 3-phosphate => CDP-1,2-didodecanoylglycerol + Diphosphate  (cytosol)
   Genes: WP_072471528.1

8. Phosphatidylglycerol synthase (n-C12:0), EC 2.7.8.5
   CDP-1,2-didodecanoylglycerol + Glycerol 3-phosphate => CMP + H+ + Phosphatidylglycerophosphate (didodecanoyl, n-C12:0)  (cytosol)
   Genes: WP_072471522.1

9. Glycerol-3-phosphate acyltransferase (C14:0), EC 2.3.1.15
   Glycerol 3-phosphate + Myristoyl-ACP (n-C14:0ACP) => 1-tetradecanoyl-sn-glycerol 3-phosphate + Acyl carrier protein  (cytosol)
   Genes: WP_072471556.1

10. 1-tetradecanoyl-sn-glycerol 3-phosphate O-acyltransferase (n-C14:0), EC 2.3.1.51
   1-tetradecanoyl-sn-glycerol 3-phosphate + Myristoyl-ACP (n-C14:0ACP) => Acyl carrier protein + 1,2-ditetradecanoyl-sn-glycerol 3-phosphate  (cytosol)
   Genes: WP_083431160.1

11. CDP-diacylglycerol synthetase (n-C14:0), EC 2.7.7.41
   CTP + H+ + 1,2-ditetradecanoyl-sn-glycerol 3-phosphate => CDP-1,2-ditetradecanoylglycerol + Diphosphate  (cytosol)
   Genes: WP_072471528.1

12. Phosphatidylserine syntase (n-C14:0)
   CDP-1,2-ditetradecanoylglycerol + L-Serine => CMP + H+ + Phosphatidylserine (ditetradecanoyl, n-C14:0)  (cytosol)

13. Phosphatidylserine decarboxylase (n-C14:0)
   H+ + Phosphatidylserine (ditetradecanoyl, n-C14:0) => CO2 + Phosphatidylethanolamine (ditetradecanoyl, n-C14:0)  (cytosol)

14. Glycerol-3-phosphate acyltransferase (C16:0), EC 2.3.1.15
   Glycerol 3-phosphate + Palmitoyl-ACP (n-C16:0ACP) => 1-hexadecanoyl-sn-glycerol 3-phosphate + Acyl carrier protein  (cytosol)
   Genes: WP_072471556.1

15. 1-hexadecanoyl-sn-glycerol 3-phosphate O-acyltransferase (n-C16:0), EC 2.3.1.51
   1-hexadecanoyl-sn-glycerol 3-phosphate + Palmitoyl-ACP (n-C16:0ACP) => Acyl carrier protein + 1,2-dihexadecanoyl-sn-glycerol 3-phosphate  (cytosol)
   Genes: WP_083431160.1

16. CDP-diacylglycerol synthetase (n-C16:0), EC 2.7.7.41
   CTP + H+ + 1,2-dihexadecanoyl-sn-glycerol 3-phosphate => CDP-1,2-dihexadecanoylglycerol + Diphosphate  (cytosol)
   Genes: WP_072471528.1

17. Phosphatidylglycerol synthase (n-C16:0), EC 2.7.8.5
   CDP-1,2-dihexadecanoylglycerol + Glycerol 3-phosphate => CMP + H+ + Phosphatidylglycerophosphate (dihexadecanoyl, n-C16:0)  (cytosol)
   Genes: WP_072471522.1

18. Phosphatidylserine syntase (n-C16:0), EC 2.7.8.8
   CDP-1,2-dihexadecanoylglycerol + L-Serine => CMP + H+ + Phosphatidylserine (dihexadecanoyl, n-C16:0)  (cytosol)

19. Phosphatidylserine decarboxylase (n-C16:0), EC 4.1.1.65
   H+ + Phosphatidylserine (dihexadecanoyl, n-C16:0) => CO2 + Phosphatidylethanolamine (dihexadecanoyl, n-C16:0)  (cytosol)

20. Glycerol-3-phosphate acyltransferase (C16:1), EC 2.3.1.15
   Glycerol 3-phosphate + Cis-hexadec-9-enoyl-[acyl-carrier protein] (n-C16:1) => 1-hexadec-9-enoyl-sn-glycerol 3-phosphate + Acyl carrier protein  (cytosol)
   Genes: WP_072471556.1

21. 1-hexadec-7-enoyl-sn-glycerol 3-phosphate O-acyltransferase (n-C16:1), EC 2.3.1.51
   1-hexadec-9-enoyl-sn-glycerol 3-phosphate + Cis-hexadec-9-enoyl-[acyl-carrier protein] (n-C16:1) => Acyl carrier protein + 1,2-dihexadec-9-enoyl-sn-glycerol 3-phosphate  (cytosol)
   Genes: WP_083431160.1

22. CDP-diacylglycerol synthetase (n-C16:1), EC 2.7.7.41
   CTP + H+ + 1,2-dihexadec-9-enoyl-sn-glycerol 3-phosphate => CDP-1,2-dihexadec-9-enoylglycerol + Diphosphate  (cytosol)
   Genes: WP_072471528.1

23. Phosphatidylglycerol synthase (n-C16:1), EC 2.7.8.5
   CDP-1,2-dihexadec-9-enoylglycerol + Glycerol 3-phosphate => CMP + H+ + Phosphatidylglycerophosphate (dihexadec-9-enoyl, n-C16:1)  (cytosol)
   Genes: WP_072471522.1

24. Phosphatidylglycerol phosphate phosphatase (n-C16:1), EC 3.1.3.27
   H2O + Phosphatidylglycerophosphate (dihexadec-9-enoyl, n-C16:1) => Phosphatidylglycerol (dihexadec-9-enoyl, n-C16:1) + Phosphate  (cytosol)

25. Glycerol-3-phosphate acyltransferase (C18:0), EC 2.3.1.15
   Glycerol 3-phosphate + Octadecanoyl-ACP (n-C18:0ACP) => 1-octadecanoyl-sn-glycerol 3-phosphate + Acyl carrier protein  (cytosol)
   Genes: WP_072471556.1

26. 1-octadecanoyl-sn-glycerol 3-phosphate O-acyltransferase (n-C18:0), EC 2.3.1.51
   1-octadecanoyl-sn-glycerol 3-phosphate + Octadecanoyl-ACP (n-C18:0ACP) => Acyl carrier protein + 1,2-dioctadecanoyl-sn-glycerol 3-phosphate  (cytosol)
   Genes: WP_083431160.1

27. CDP-diacylglycerol synthetase (n-C18:0), EC 2.7.7.41
   CTP + H+ + 1,2-dioctadecanoyl-sn-glycerol 3-phosphate => CDP-1,2-dioctadecanoylglycerol + Diphosphate  (cytosol)
   Genes: WP_072471528.1

28. Phosphatidylserine syntase (n-C18:0), EC 2.7.8.8
   CDP-1,2-dioctadecanoylglycerol + L-Serine => CMP + H+ + Phosphatidylserine (dioctadecanoyl, n-C18:0)  (cytosol)

29. Phosphatidylserine decarboxylase (n-C18:0), EC 4.1.1.65
   H+ + Phosphatidylserine (dioctadecanoyl, n-C18:0) => CO2 + Phosphatidylethanolamine (dioctadecanoyl, n-C18:0)  (cytosol)

30. Glycerol-3-phosphate acyltransferase (C18:1), EC 2.3.1.15
   Glycerol 3-phosphate + Cis-octadec-11-enoyl-[acyl-carrier protein] (n-C18:1) => 1-octadec-11-enoyl-sn-glycerol 3-phosphate + Acyl carrier protein  (cytosol)
   Genes: WP_072471556.1

31. 1-octadec-7-enoyl-sn-glycerol 3-phosphate O-acyltransferase (n-C18:1), EC 2.3.1.51
   1-octadec-11-enoyl-sn-glycerol 3-phosphate + Cis-octadec-11-enoyl-[acyl-carrier protein] (n-C18:1) => Acyl carrier protein + 1,2-dioctadec-11-enoyl-sn-glycerol 3-phosphate  (cytosol)
   Genes: WP_083431160.1

32. CDP-diacylglycerol synthetase (n-C18:1), EC 2.7.7.41
   CTP + H+ + 1,2-dioctadec-11-enoyl-sn-glycerol 3-phosphate => CDP-1,2-dioctadec-11-enoylglycerol + Diphosphate  (cytosol)
   Genes: WP_072471528.1

33. Phosphatidylglycerol synthase (n-C18:1), EC 2.7.8.5
   CDP-1,2-dioctadec-11-enoylglycerol + Glycerol 3-phosphate => CMP + H+ + Phosphatidylglycerophosphate (dioctadec-11-enoyl, n-C18:1)  (cytosol)
   Genes: WP_072471522.1

34. Phosphatidylglycerol phosphate phosphatase (n-C18:1), EC 3.1.3.27
   H2O + Phosphatidylglycerophosphate (dioctadec-11-enoyl, n-C18:1) => Phosphatidylglycerol (dioctadec-11-enoyl, n-C18:1) + Phosphate  (cytosol)

35. Glycerol-3-phosphate dehydrogenase (NAD), EC 1.1.1.94
   Glycerol 3-phosphate + NAD+ <=> Dihydroxyacetone phosphate + H+ + NADH  (cytosol)
   Genes: WP_072470994.1 or WP_072471894.1

36. Lysophospholipase L2 (2-acylglycerophosphoethanolamine, n-C16:0), EC 3.1.1.5
   2-Acyl-sn-glycero-3-phosphoethanolamine (n-C16:0) + H2O => Sn-Glycero-3-phosphoethanolamine + H+ + Hexadecanoate (n-C16:0)  (cytosol)
   Genes: WP_072472291.1

37. 2-acyl-glycerophospho-glycerol acyltransferase (n-C16:0)
   2-Acyl-sn-glycero-3-phosphoglycerol (n-C16:0) + ATP + Hexadecanoate (n-C16:0) => AMP + Phosphatidylglycerol (dihexadecanoyl, n-C16:0) + Diphosphate  (cytosol)

38. Lysophospholipase L2 (2-acylglycerophosphoethanolamine, n-C18:0), EC 3.1.1.5
   2-Acyl-sn-glycero-3-phosphoethanolamine (n-C18:0) + H2O => Sn-Glycero-3-phosphoethanolamine + H+ + Octadecanoate (n-C18:0)  (cytosol)
   Genes: WP_072472291.1

39. Lysophospholipase L2 (2-acylglycerophosphoglycerol, n-C12:0)
   2-Acyl-sn-glycero-3-phosphoglycerol (n-C12:0) + H2O => Dodecanoate (n-C12:0) + Glycerophosphoglycerol + H+  (cytosol)

40. 2-acyl-glycerophospho-ethanolamine acyltransferase (n-C12:0)
   2-Acyl-sn-glycero-3-phosphoethanolamine (n-C12:0) + ATP + Dodecanoate (n-C12:0) => AMP + Phosphatidylethanolamine (didodecanoyl, n-C12:0) + Diphosphate  (cytosol)

41. 2-acyl-glycerophospho-glycerol acyltransferase (n-C12:0)
   2-Acyl-sn-glycero-3-phosphoglycerol (n-C12:0) + ATP + Dodecanoate (n-C12:0) => AMP + Phosphatidylglycerol (didodecanoyl, n-C12:0) + Diphosphate  (cytosol)

42. Glycerophosphodiester phosphodiesterase (Glycerophosphoglycerol), EC 3.1.4.46
   Glycerophosphoglycerol + H2O => Glycerol + Glycerol 3-phosphate + H+  (cytosol)
   Genes: WP_072471002.1

43. Lysophospholipase L2 (2-acylglycerophosphoglycerol, n-C16:0)
   2-Acyl-sn-glycero-3-phosphoglycerol (n-C16:0) + H2O => Glycerophosphoglycerol + H+ + Hexadecanoate (n-C16:0)  (cytosol)

44. Lysophospholipase L2 (2-acylglycerophosphoglycerol, n-C18:1)
   2-Acyl-sn-glycero-3-phosphoglycerol (n-C18:1) + H2O => Glycerophosphoglycerol + H+ + Octadecenoate (n-C18:1)  (cytosol)

45. 2-acyl-glycerophospho-ethanolamine acyltransferase (n-C18:1)
   2-Acyl-sn-glycero-3-phosphoethanolamine (n-C18:1) + ATP + Octadecenoate (n-C18:1) => AMP + Phosphatidylethanolamine (dioctadec-11-enoyl, n-C18:1) + Diphosphate  (cytosol)

46. Phosphatidylglycerol phosphate phosphatase (periplasm, n-C14:0), EC 3.1.3.27
   H2O + Phosphatidylglycerophosphate (didodecanoyl, n-C12:0) => Phosphatidylglycerol (didodecanoyl, n-C12:0) + Phosphate  (periplasm)

47. Phospholipase A1 (phosphatidylglycerol, n-C12:0) (periplasm)
   H2O + Phosphatidylglycerol (didodecanoyl, n-C12:0) => 2-Acyl-sn-glycero-3-phosphoglycerol (n-C12:0) + Dodecanoate (n-C12:0) + H+  (periplasm)

48. Phosphatidylglycerol phosphate phosphatase (periplasm, n-C16:0), EC 3.1.3.27
   H2O + Phosphatidylglycerophosphate (dihexadecanoyl, n-C16:0) => Phosphatidylglycerol (dihexadecanoyl, n-C16:0) + Phosphate  (periplasm)

49. Phospholipase A1 (phosphatidylglycerol, n-C16:0) (periplasm)
   H2O + Phosphatidylglycerol (dihexadecanoyl, n-C16:0) => 2-Acyl-sn-glycero-3-phosphoglycerol (n-C16:0) + H+ + Hexadecanoate (n-C16:0)  (periplasm)

50. Phosphatidylglycerol phosphate phosphatase (periplasm, n-C16:1), EC 3.1.3.27
   H2O + Phosphatidylglycerophosphate (dihexadec-9-enoyl, n-C16:1) => Phosphatidylglycerol (dihexadec-9-enoyl, n-C16:1) + Phosphate  (periplasm)

51. Phospholipase A2 (phosphatidylglycerol, n-C16:1) (periplasm)
   H2O + Phosphatidylglycerol (dihexadec-9-enoyl, n-C16:1) => 1-Acyl-sn-glycero-3-phosphoglycerol (n-C16:1) + H+ + Hexadecenoate (n-C16:1)  (periplasm)

52. Lysophospholipase L1 (2-acylglycerophosphoglycerol, n-C16:1) (periplasm)
   1-Acyl-sn-glycero-3-phosphoglycerol (n-C16:1) + H2O => Glycerophosphoglycerol + H+ + Hexadecenoate (n-C16:1)  (periplasm)

53. Phospholipase A1 (phosphatidylethanolamine, n-C12:0) (periplasm)
   H2O + Phosphatidylethanolamine (didodecanoyl, n-C12:0) => 2-Acyl-sn-glycero-3-phosphoethanolamine (n-C12:0) + Dodecanoate (n-C12:0) + H+  (periplasm)

54. Phospholipase A1 (phosphatidylethanolamine, n-C14:0) (periplasm)
   H2O + Phosphatidylethanolamine (ditetradecanoyl, n-C14:0) => 2-Acyl-sn-glycero-3-phosphoethanolamine (n-C14:0) + H+ + Tetradecanoate (n-C14:0)  (periplasm)

55. Phospholipase A1 (phosphatidylethanolamine, n-C14:1) (periplasm)
   H2O + Phosphatidylethanolamine (ditetradec-7-enoyl, n-C14:1) => 2-Acyl-sn-glycero-3-phosphoethanolamine (n-C14:1) + H+ + Tetradecenoate (n-C14:1)  (periplasm)

56. Phospholipase A1 (phosphatidylethanolamine, n-C16:0) (periplasm), EC 3.1.1.32
   H2O + Phosphatidylethanolamine (dihexadecanoyl, n-C16:0) => 2-Acyl-sn-glycero-3-phosphoethanolamine (n-C16:0) + H+ + Hexadecanoate (n-C16:0)  (periplasm)

57. Phospholipase A1 (phosphatidylethanolamine, n-C16:1) (periplasm)
   H2O + Phosphatidylethanolamine (dihexadec-9enoyl, n-C16:1) => 2-Acyl-sn-glycero-3-phosphoethanolamine (n-C16:1) + H+ + Hexadecenoate (n-C16:1)  (periplasm)

58. Phospholipase A1 (phosphatidylethanolamine, n-C18:0) (periplasm), EC 3.1.1.32
   H2O + Phosphatidylethanolamine (dioctadecanoyl, n-C18:0) => 2-Acyl-sn-glycero-3-phosphoethanolamine (n-C18:0) + H+ + Octadecanoate (n-C18:0)  (periplasm)

59. Phospholipase A1 (phosphatidylethanolamine, n-C18:1) (periplasm)
   H2O + Phosphatidylethanolamine (dioctadec-11-enoyl, n-C18:1) => 2-Acyl-sn-glycero-3-phosphoethanolamine (n-C18:1) + H+ + Octadecenoate (n-C18:1)  (periplasm)

60. Phospholipase A1 (phosphatidylglycerol, n-C18:1) (periplasm)
   H2O + Phosphatidylglycerol (dioctadec-11-enoyl, n-C18:1) => 2-Acyl-sn-glycero-3-phosphoglycerol (n-C18:1) + H+ + Octadecenoate (n-C18:1)  (periplasm)